GRMZM2G341747 targets
Zea mays, PlantRegMap

Family: CAMTA
Method: promoter scan with the factor's binding motif, no further support

Genes with the motif in their promoter (558):
AC177893.3_FG006, AC182439.4_FG004, AC183413.3_FG006, AC186013.3_FG001, AC187157.4_FG001, AC187460.4_FG002, AC187560.5_FG003, AC190788.2_FG004, AC191264.3_FG002, AC193645.3_FG006, AC194022.3_FG014, AC194176.3_FG002, AC194341.4_FG004, AC194856.3_FG002, AC194856.3_FG007, AC195172.3_FG001, AC196043.3_FG005, AC196726.2_FG001, AC196779.3_FG003, AC197705.4_FG006, AC198418.3_FG005, AC200725.4_FG008, AC202921.3_FG004, AC202930.4_FG008, AC203985.4_FG001,
AC204050.4_FG006, AC206265.3_FG006, AC206319.2_FG004, AC207628.4_FG010, AC207628.4_FG011, AC208110.2_FG005, AC209780.2_FG003, AC209852.3_FG004, AC210302.3_FG004, AC211349.4_FG001, AC211702.2_FG002, AC214744.3_FG004, AC215635.3_FG004, AC216266.3_FG002, AC217843.3_FG001, AC220924.2_FG004, AC233861.1_FG001, AC233949.1_FG004, AC233959.1_FG003, AC234520.1_FG003, AC235546.1_FG002, GRMZM2G000451, GRMZM2G000753, GRMZM2G002630, GRMZM2G003109,
GRMZM2G003409, GRMZM2G004699, GRMZM2G004888, GRMZM2G004949, GRMZM2G005016, GRMZM2G005374, GRMZM2G007256, GRMZM2G007306, GRMZM2G008033, GRMZM2G008286, GRMZM2G008305, GRMZM2G008642, GRMZM2G008819, GRMZM2G009719, GRMZM2G010702, GRMZM2G011136, GRMZM2G011662, GRMZM2G012140, GRMZM2G012224, GRMZM2G012397, GRMZM2G012942, GRMZM2G014022, GRMZM2G015333, GRMZM2G015925, GRMZM2G018044,
GRMZM2G019027, GRMZM2G019056, GRMZM2G019085, GRMZM2G019386, GRMZM2G019746, GRMZM2G020255, GRMZM2G020583, GRMZM2G021624, GRMZM2G022368, GRMZM2G022866, GRMZM2G023119, GRMZM2G023237, GRMZM2G023285, GRMZM2G023982, GRMZM2G024348, GRMZM2G024391, GRMZM2G025062, GRMZM2G025414, GRMZM2G026176, GRMZM2G026371, GRMZM2G026703, GRMZM2G027307, GRMZM2G027976, GRMZM2G028393, GRMZM2G030862,
GRMZM2G031053, GRMZM2G031882, GRMZM2G031909, GRMZM2G032628, GRMZM2G033846, GRMZM2G035268, GRMZM2G035804, GRMZM2G036634, GRMZM2G038050, GRMZM2G038394, GRMZM2G039325, GRMZM2G039622, GRMZM2G040397, GRMZM2G040672, GRMZM2G040702, GRMZM2G041394, GRMZM2G041765, GRMZM2G042008, GRMZM2G042516, GRMZM2G042602, GRMZM2G042641, GRMZM2G044527, GRMZM2G044818, GRMZM2G046098, GRMZM2G047262,
GRMZM2G047292, GRMZM2G047713, GRMZM2G047774, GRMZM2G048392, GRMZM2G048470, GRMZM2G048537, GRMZM2G048800, GRMZM2G049758, GRMZM2G049852, GRMZM2G050971, GRMZM2G051327, GRMZM2G051619, GRMZM2G053669, GRMZM2G054162, GRMZM2G055025, GRMZM2G055469, GRMZM2G055678, GRMZM2G055957, GRMZM2G056350, GRMZM2G056407, GRMZM2G056772, GRMZM2G057184, GRMZM2G057672, GRMZM2G058081, GRMZM2G058155,
GRMZM2G058690, GRMZM2G058718, GRMZM2G058832, GRMZM2G059124, GRMZM2G059363, GRMZM2G059381, GRMZM2G059637, GRMZM2G059964, GRMZM2G060583, GRMZM2G060991, GRMZM2G061005, GRMZM2G061103, GRMZM2G062911, GRMZM2G063256, GRMZM2G063426, GRMZM2G066612, GRMZM2G066932, GRMZM2G067476, GRMZM2G067638, GRMZM2G068024, GRMZM2G068566, GRMZM2G069093, GRMZM2G069486, GRMZM2G069976, GRMZM2G070392,
GRMZM2G071119, GRMZM2G072080, GRMZM2G072456, GRMZM2G073373, GRMZM2G073743, GRMZM2G074173, GRMZM2G074373, GRMZM2G074792, GRMZM2G075461, GRMZM2G077389, GRMZM2G078050, GRMZM2G078274, GRMZM2G078373, GRMZM2G079219, GRMZM2G079387, GRMZM2G079583, GRMZM2G079954, GRMZM2G080156, GRMZM2G080887, GRMZM2G081519, GRMZM2G082131, GRMZM2G082390, GRMZM2G083402, GRMZM2G084515, GRMZM2G086242,
GRMZM2G086464, GRMZM2G086766, GRMZM2G087161, GRMZM2G088487, GRMZM2G089119, GRMZM2G089720, GRMZM2G090172, GRMZM2G090422, GRMZM2G090576, GRMZM2G091143, GRMZM2G091433, GRMZM2G091581, GRMZM2G092877, GRMZM2G093098, GRMZM2G093210, GRMZM2G093535, GRMZM2G094879, GRMZM2G095104, GRMZM2G095308, GRMZM2G097856, GRMZM2G098696, GRMZM2G098796, GRMZM2G100288, GRMZM2G100518, GRMZM2G101264,
GRMZM2G102802, GRMZM2G102829, GRMZM2G104942, GRMZM2G105348, GRMZM2G105391, GRMZM2G106393, GRMZM2G107106, GRMZM2G107570, GRMZM2G107620, GRMZM2G107838, GRMZM2G108766, GRMZM2G109009, GRMZM2G109586, GRMZM2G110080, GRMZM2G111428, GRMZM2G111964, GRMZM2G112129, GRMZM2G112172, GRMZM2G113319, GRMZM2G113911, GRMZM2G114107, GRMZM2G114131, GRMZM2G114162, GRMZM2G114570, GRMZM2G115280,
GRMZM2G115481, GRMZM2G116586, GRMZM2G117430, GRMZM2G117436, GRMZM2G118265, GRMZM2G119219, GRMZM2G119766, GRMZM2G119975, GRMZM2G120163, GRMZM2G120304, GRMZM2G120954, GRMZM2G121715, GRMZM2G122172, GRMZM2G122335, GRMZM2G123257, GRMZM2G123328, GRMZM2G123805, GRMZM2G123940, GRMZM2G124794, GRMZM2G125653, GRMZM2G126453, GRMZM2G126765, GRMZM2G126900, GRMZM2G127080, GRMZM2G127798,
GRMZM2G129361, GRMZM2G129453, GRMZM2G129569, GRMZM2G130046, GRMZM2G130065, GRMZM2G130432, GRMZM2G130586, GRMZM2G130813, GRMZM2G130868, GRMZM2G131733, GRMZM2G131820, GRMZM2G132227, GRMZM2G132763, GRMZM2G132958, GRMZM2G133189, GRMZM2G133394, GRMZM2G134295, GRMZM2G134759, GRMZM2G135027, GRMZM2G135039, GRMZM2G135904, GRMZM2G136311, GRMZM2G136389, GRMZM2G136455, GRMZM2G137942,
GRMZM2G138454, GRMZM2G138964, GRMZM2G139073, GRMZM2G139293, GRMZM2G139811, GRMZM2G140409, GRMZM2G140832, GRMZM2G142357, GRMZM2G142735, GRMZM2G144407, GRMZM2G144420, GRMZM2G144547, GRMZM2G144638, GRMZM2G144960, GRMZM2G145294, GRMZM2G145758, GRMZM2G146309, GRMZM2G146422, GRMZM2G147814, GRMZM2G148057, GRMZM2G148167, GRMZM2G148270, GRMZM2G149587, GRMZM2G150295, GRMZM2G150424,
GRMZM2G150864, GRMZM2G151480, GRMZM2G152127, GRMZM2G152638, GRMZM2G153333, GRMZM2G154278, GRMZM2G154437, GRMZM2G154828, GRMZM2G155397, GRMZM2G155935, GRMZM2G156827, GRMZM2G158277, GRMZM2G159357, GRMZM2G159531, GRMZM2G160685, GRMZM2G160887, GRMZM2G161493, GRMZM2G161988, GRMZM2G162020, GRMZM2G162333, GRMZM2G163172, GRMZM2G163572, GRMZM2G164175, GRMZM2G164419, GRMZM2G164493,
GRMZM2G165909, GRMZM2G166044, GRMZM2G166145, GRMZM2G166176, GRMZM2G167786, GRMZM2G167999, GRMZM2G168299, GRMZM2G168669, GRMZM2G169558, GRMZM2G170079, GRMZM2G170509, GRMZM2G170586, GRMZM2G171367, GRMZM2G171478, GRMZM2G172001, GRMZM2G172274, GRMZM2G173413, GRMZM2G173809, GRMZM2G175396, GRMZM2G176304, GRMZM2G176537, GRMZM2G177942, GRMZM2G178244, GRMZM2G178602, GRMZM2G179069,
GRMZM2G179351, GRMZM2G180555, GRMZM2G180612, GRMZM2G180916, GRMZM2G181251, GRMZM2G303431, GRMZM2G303728, GRMZM2G305196, GRMZM2G305211, GRMZM2G312198, GRMZM2G312954, GRMZM2G313041, GRMZM2G314582, GRMZM2G319947, GRMZM2G321153, GRMZM2G322024, GRMZM2G329645, GRMZM2G329740, GRMZM2G330422, GRMZM2G337128, GRMZM2G339736, GRMZM2G342039, GRMZM2G343317, GRMZM2G344848, GRMZM2G347635,
GRMZM2G348992, GRMZM2G351577, GRMZM2G353266, GRMZM2G353652, GRMZM2G354319, GRMZM2G354373, GRMZM2G358050, GRMZM2G359105, GRMZM2G361256, GRMZM2G362823, GRMZM2G363004, GRMZM2G363503, GRMZM2G365188, GRMZM2G366270, GRMZM2G366778, GRMZM2G366795, GRMZM2G369993, GRMZM2G370188, GRMZM2G370510, GRMZM2G371167, GRMZM2G372180, GRMZM2G372928, GRMZM2G373522, GRMZM2G374263, GRMZM2G375410,
GRMZM2G375696, GRMZM2G377595, GRMZM2G378515, GRMZM2G379780, GRMZM2G381576, GRMZM2G382632, GRMZM2G386817, GRMZM2G391281, GRMZM2G391364, GRMZM2G393014, GRMZM2G393673, GRMZM2G396267, GRMZM2G398107, GRMZM2G399067, GRMZM2G399433, GRMZM2G404551, GRMZM2G405090, GRMZM2G405655, GRMZM2G405804, GRMZM2G406099, GRMZM2G406119, GRMZM2G406553, GRMZM2G406830, GRMZM2G407740, GRMZM2G410083,
GRMZM2G412937, GRMZM2G415170, GRMZM2G415891, GRMZM2G416622, GRMZM2G421429, GRMZM2G422295, GRMZM2G422644, GRMZM2G425072, GRMZM2G425629, GRMZM2G426243, GRMZM2G426703, GRMZM2G427807, GRMZM2G428379, GRMZM2G429113, GRMZM2G429237, GRMZM2G430680, GRMZM2G430729, GRMZM2G431703, GRMZM2G432918, GRMZM2G435120, GRMZM2G442804, GRMZM2G444748, GRMZM2G448466, GRMZM2G451771, GRMZM2G451975,
GRMZM2G452930, GRMZM2G463133, GRMZM2G464539, GRMZM2G468615, GRMZM2G472547, GRMZM2G472696, GRMZM2G473679, GRMZM2G473891, GRMZM2G475305, GRMZM2G477894, GRMZM2G511913, GRMZM2G513713, GRMZM2G515874, GRMZM2G542272, GRMZM2G549443, GRMZM2G557750, GRMZM2G563726, GRMZM2G566436, GRMZM2G700021, GRMZM2G700143, GRMZM2G700178, GRMZM2G700210, GRMZM2G701581, GRMZM2G701704, GRMZM2G702207,
GRMZM2G702411, GRMZM2G702417, GRMZM2G703670, GRMZM2G703841, GRMZM2G703960, GRMZM2G704100, GRMZM2G704490, GRMZM5G804470, GRMZM5G805026, GRMZM5G805485, GRMZM5G808366, GRMZM5G808787, GRMZM5G808853, GRMZM5G813047, GRMZM5G816636, GRMZM5G817173, GRMZM5G817651, GRMZM5G817948, GRMZM5G821024, GRMZM5G821139, GRMZM5G826321, GRMZM5G827042, GRMZM5G828060, GRMZM5G834837, GRMZM5G835691,
GRMZM5G836190, GRMZM5G837872, GRMZM5G838285, GRMZM5G839763, GRMZM5G839794, GRMZM5G847462, GRMZM5G849530, GRMZM5G849919, GRMZM5G852396, GRMZM5G856200, GRMZM5G860824, GRMZM5G863229, GRMZM5G863326, GRMZM5G865162, GRMZM5G866345, GRMZM5G868981, GRMZM5G869762, GRMZM5G871336, GRMZM5G872541, GRMZM5G876285, GRMZM5G877104, GRMZM5G885644, GRMZM5G887077, GRMZM5G889371, GRMZM5G889760,
GRMZM5G891944, GRMZM5G894031, GRMZM5G894320, GRMZM5G897926, GRMZM5G897988, sfp4, ts1, umc1467
